Lysine degradation - Tessaracoccus sp. T2.5-30
KEGG pathway tez00310
Organism: Tessaracoccus sp. T2.5-30 (Prokaryotes > Bacteria > Actinomycetota > Tessaracoccus)
Genes are placed on KEGG's reference pathway by orthology. The organism may not use every step.
Class: Metabolism > Amino acid metabolism

## Reactions
- 5-Oxopentanoate <=> Glutarate. 5-Oxopentanoate + NAD+ + H2O <=> Glutarate + NADH + H+ (R02401, EC 1.2.1.20). Catalysed by succinate-semialdehyde dehydrogenase / glutarate-semialdehyde dehydrogenase: BKM78_10590.
- Acetoacetyl-CoA => Acetyl-CoA. 2 Acetyl-CoA <=> CoA + Acetoacetyl-CoA (R00238, EC 2.3.1.9). Catalysed by acetyl-CoA C-acetyltransferase: BKM78_11280.
- Enzyme N6-(dihydrolipoyl)lysine => Enzyme N6-(lipoyl)lysine. Enzyme N6-(dihydrolipoyl)lysine + NAD+ <=> Enzyme N6-(lipoyl)lysine + NADH + H+ (R07618, EC 1.8.1.4). Catalysed by dihydrolipoyl dehydrogenase: BKM78_00575, BKM78_05445, BKM78_12595.
